Acetoin degradation in Thermosporothrix hazakensis

Class: Ketone degradation. Proteins placed by automatic annotation (unreviewed entries).

Other members. Genes: EI42_04490 (A0A326UEE7)
